# Predicted complex FBN3-FOXD2-FOXD4L6
Organism: Homo sapiens
Complex Portal accession: CPX-10715

Components:
FOXD2 (Forkhead box protein D2, UniProt O60548)
FOXD4L6 (Forkhead box protein D4-like 6, UniProt Q3SYB3)
FBN3 (Fibrillin-3, UniProt Q75N90)

hu.MAP: huMAP3_00012.1
Evidence: machine learning method evidence used in automatic assertion (ECO:0008004)